Organism: Sinomonas atrocyanea. Proteins placed by automatic annotation (unreviewed entries).

Sub-pathway: GMP from XMP (L-Gln route)
Step 1 of 1: GMP synthase (glutamine-hydrolyzing) (EC 6.3.5.2). Genes: guaA (SA2016_2789, A0A127A3U1)
  XMP + L-glutamine + ATP + H2O = GMP + L-glutamate + AMP + diphosphate + 2 H(+) [RHEA:11680]

Pathway: GMP biosynthesis (purine metabolism) in Sinomonas atrocyanea.
